XMP biosynthesis via de novo pathway in Bacillus zhangzhouensis

Class: Purine metabolism. Proteins placed by automatic annotation (unreviewed entries).

Sub-pathway: XMP from IMP
Step 1 of 1: IMP dehydrogenase (EC 1.1.1.205). Genes: guaB (BA70_14505, A0A081L6P3)
  IMP + NAD(+) + H2O = XMP + NADH + H(+) [RHEA:11708]
